A KEGG organism pathway
Organism: Herbaspirillum frisingense (Prokaryotes > Bacteria > Betaproteobacteria > Herbaspirillum)
The steps and any description are KEGG's general ones. This genome's genes are matched to them by orthology.

Reactions
- di-trans,poly-cis-Undecaprenyl diphosphate => di-trans,poly-cis-Undecaprenyl phosphate. di-trans,poly-cis-Undecaprenyl diphosphate + H2O <=> di-trans,poly-cis-Undecaprenyl phosphate + Orthophosphate (R05627, EC 3.6.1.27). Catalysed by undecaprenyl-diphosphatase: G5S34_02470, G5S34_02475.
- N-Acetyl-alpha-D-glucosaminyl-diphospho-ditrans,octacis-undecaprenol + UDP-N-acetyl-D-mannosamine => N-Acetyl-beta-D-mannosaminyl-(1->4)-N-acetyl-alpha-D-glucosaminyl-diphospho-ditrans,octacis-undecaprenol. UDP-N-acetyl-D-mannosamine + N-Acetyl-alpha-D-glucosaminyl-diphospho-ditrans,octacis-undecaprenol <=> N-Acetyl-beta-D-mannosaminyl-(1->4)-N-acetyl-alpha-D-glucosaminyl-diphospho-ditrans,octacis-undecaprenol + UDP (R06129, EC 2.4.1.187). Catalysed by N-acetylglucosaminyldiphosphoundecaprenol N-acetyl-beta-D-mannosaminyltransferase: G5S34_10980.
- UDP-N-acetyl-alpha-D-glucosamine => UDP-2-acetamido-4-dehydro-2,6-dideoxyglucose. UDP-N-acetyl-alpha-D-glucosamine <=> UDP-2-acetamido-4-dehydro-2,6-dideoxyglucose + H2O (R10266, EC 4.2.1.135). Catalysed by UDP-N-acetylglucosamine 4,6-dehydratase: G5S34_02360.

This pathway is Teichoic acid biosynthesis - Herbaspirillum frisingense.
KEGG pathway hfr00552
Class: Metabolism > Glycan biosynthesis and metabolism

Teichoic acids (TAs) are a class of cell surface glycopolymers found in the cell wall of Gram-positive bacteria. They are anionic polymers consisting of glycerol phosphate (GroP) or ribitol phosphate (RboP) repeat units linked by phosphodiester bonds. There are two types of teichoic acids: wall teichoic acid (WTA), which is attached to peptidoglycan by a disaccharide linkage unit, and lipoteichoic acid (LTA), which is attached to the plasma membrane by the Glc-DAG anchor. The repat units of both WTA and LTA may further be modified by glycosyl residues and/or D-alanine esters, generating structural variations.
